Isopentenyl diphosphate biosynthesis via mevalonate pathway in Aspergillus avenaceus

Class: Isoprenoid biosynthesis. Proteins placed by automatic annotation (unreviewed entries).

Sub-pathway: isopentenyl diphosphate from (R)-mevalonate
Step 1 of 3: mevalonate kinase (EC 2.7.1.36). Genes: BDV25DRAFT_28990 (A0A5N6TNJ1)
  (R)-mevalonate + ATP = (R)-5-phosphomevalonate + ADP + H(+) [RHEA:17065]
Step 2 of 3: phosphomevalonate kinase (EC 2.7.4.2). Genes: BDV25DRAFT_110065 (A0A5N6U7B1)
  (R)-5-phosphomevalonate + ATP = (R)-5-diphosphomevalonate + ADP [RHEA:16341]
Step 3 of 3: diphosphomevalonate decarboxylase (EC 4.1.1.33). Genes: BDV25DRAFT_117448 (A0A5N6TUP7)
  (R)-5-diphosphomevalonate + ATP = isopentenyl diphosphate + ADP + CO2 + phosphate [RHEA:23732]

Not placed at a step:
Other members. Genes: BDV25DRAFT_164840 (A0A5N6TG96)
